Nitrogen metabolism in Corynebacterium glyciniphilum AJ 3170
Subsystem of EMBL GEMs Corynebacterium glyciniphilum AJ 3170, a genome-scale metabolic model of Corynebacterium glyciniphilum AJ 3170. It holds 8 reactions and 4 genes.
The model file names no subsystems; reactions are grouped by the subsystem or pathway that their identifiers have in BiGG, VMH, KEGG or MetaCyc, so a group may be only a fragment of its pathway.

- Allantoin + H2O -> Allantoate + H+ in the cytosol. Allantoinase (EC 3.5.2.5), encoded by WP_038545632.1.
- CO2 + 5,10-Methylenetetrahydrofolate + NADH + Ammonium -> Glycine + NAD+ + 5,6,7,8-Tetrahydrofolate in the cytosol. GLYCL 2 (EC 2.1.2.10), encoded by WP_038550326.1.
- CO2 + H2O <-> Carbonic acid in the cytosol. Carboxylic acid dissociation, encoded by WP_052540230.1.
- NADH + 2 Nitric oxide + 2 O2 -> H+ + NAD+ + 2 Nitrate in the cytosol. Nitric oxide dioxygenase (EC 1.14.12.17), encoded by WP_038550160.1.
- NADPH + 2 Nitric oxide + 2 O2 -> H+ + NADP+ + 2 Nitrate in the cytosol. Nitric oxide dioxygenase (EC 1.14.12.17), encoded by WP_038550160.1.
- 3 Ubiquinol-8 [cytosol] + 2 H+ [periplasm] + Nitrite [periplasm] -> 3 Ubiquinone-8 [cytosol] + 2 H2O [periplasm] + Ammonium [periplasm]. Nitrite Reductase (Ubiquinole-8, periplasm), no gene assigned.
- 3 Menaquinol 8 [cytosol] + 2 H+ [periplasm] + Nitrite [periplasm] -> 3 Menaquinone 8 [cytosol] + 2 H2O [periplasm] + Ammonium [periplasm]. Nitrite Reductase (Menaquinole-8, periplasm), no gene assigned.
- 2 H+ + H2O + (-)-Ureidoglycolate -> CO2 + Glyoxylate + 2 Ammonium in the cytosol. Ureidoglycolate hydrolase (EC 3.5.3.19), no gene assigned.